A KEGG organism pathway
Organism: Tenacibaculum pacificus (Prokaryotes > Bacteria > Bacteroidota > Tenacibaculum)
Projected from a reference pathway through KEGG orthologs, so not all of it need apply to this organism.

Reaction sequence 1 (genes listed for only part of it)
(1) Propanoyl-CoA => (S)-Methylmalonyl-CoA. Reaction R01859. No gene is listed for this step.
(2) (S)-Methylmalonyl-CoA <=> (R)-Methylmalonyl-CoA. (R)-Methylmalonyl-CoA <=> (S)-Methylmalonyl-CoA (R02765, EC 5.1.99.1). Catalysed by methylmalonyl-CoA/ethylmalonyl-CoA epimerase: mce (PG913_01645).
(3) (R)-Methylmalonyl-CoA <=> Succinyl-CoA (R00833, EC 5.4.99.2). Catalysed by methylmalonyl-CoA mutase: PG913_02720.

Further reactions
- (Z)-But-2-ene-1,2,3-tricarboxylate <=> (2S,3R)-3-Hydroxybutane-1,2,3-tricarboxylate. (2S,3R)-3-Hydroxybutane-1,2,3-tricarboxylate <=> (Z)-But-2-ene-1,2,3-tricarboxylate + H2O (R04425, EC 4.2.1.99). Catalysed by aconitate hydratase 2 / 2-methylisocitrate dehydratase: PG913_05480.
- Propanoyl-CoA <=> Propionyladenylate. Propionyladenylate + CoA <=> AMP + Propanoyl-CoA (R00926, EC 6.2.1.1). Catalysed by acetyl-CoA synthetase: acs (PG913_03805).
- Propionyladenylate <=> Propanoate. ATP + Propanoate <=> Diphosphate + Propionyladenylate (R01354, EC 6.2.1.1). Catalysed by acetyl-CoA synthetase: acs.
- Propanoyl phosphate <=> Propanoyl-CoA. Propanoyl-CoA + Orthophosphate <=> Propanoyl phosphate + CoA (R00921, EC 2.3.1.8). Catalysed by phosphate acetyltransferase: pta (PG913_02450).
- Enzyme N6-(dihydrolipoyl)lysine => Enzyme N6-(lipoyl)lysine. Enzyme N6-(dihydrolipoyl)lysine + NAD+ <=> Enzyme N6-(lipoyl)lysine + NADH + H+ (R07618, EC 1.8.1.4). Catalysed by dihydrolipoyl dehydrogenase: lpdA (PG913_04650), lpdA (PG913_10380).
- Propanoate <=> Propanoyl phosphate. ATP + Propanoate <=> ADP + Propanoyl phosphate (R01353, EC 2.7.2.1). Catalysed by acetate kinase: PG913_02455.
- Acetyl-CoA => Malonyl-CoA. ATP + Acetyl-CoA + HCO3- <=> ADP + Orthophosphate + Malonyl-CoA (R00742, EC 6.4.1.2). Catalysed by acetyl-CoA carboxylase, biotin carboxylase subunit: accC (PG913_01480); acetyl-CoA carboxylase carboxyl transferase subunit alpha: PG913_06660; acetyl-CoA carboxylase carboxyl transferase subunit beta: accD (PG913_02330); acetyl-CoA carboxylase biotin carboxyl carrier protein: accB (PG913_01485).
- Succinate <=> Succinyl-CoA. ATP + Succinate + CoA <=> ADP + Orthophosphate + Succinyl-CoA (R00405, EC 6.2.1.5). Catalysed by succinyl-CoA synthetase alpha subunit: sucD (PG913_05085); succinyl-CoA synthetase beta subunit: sucC (PG913_04160).

This pathway is Propanoate metabolism - Tenacibaculum pacificus.
KEGG pathway tpac00640
Class: Metabolism > Carbohydrate metabolism
